Pathway: Benzoate degradation - Isoptericola variabilis
KEGG pathway iva00362
Organism: Isoptericola variabilis (Prokaryotes > Bacteria > Actinomycetota > Isoptericola)
The steps and any description are KEGG's general ones. This genome's genes are matched to them by orthology.
Class: Metabolism > Xenobiotics biodegradation and metabolism

## Reactions
2-Oxo-2,3-dihydrofuran-5-acetate => 3-Oxoadipate. 2-Oxo-2,3-dihydrofuran-5-acetate + H2O <=> 3-Oxoadipate (R02991, EC 3.1.1.24). Catalysed by 3-oxoadipate enol-lactonase: Isova_1561.
Cyclohexane-1-carboxylate => trans-4-Hydroxycyclohexanecarboxylate. Cyclohexane-1-carboxylate + 2 Reduced ferredoxin + Oxygen + 2 H+ <=> trans-4-Hydroxycyclohexanecarboxylate + 2 Oxidized ferredoxin + H2O (R13327, EC 1.14.15.40). Catalysed by 3-phenylpropionate/trans-cinnamate dioxygenase ferredoxin reductase component: Isova_0767, Isova_2708.
Catechol => 2-Hydroxymuconate semialdehyde. Catechol + Oxygen <=> 2-Hydroxymuconate semialdehyde (R00816, EC 1.13.11.2). Catalysed by catechol 2,3-dioxygenase: Isova_1091.
3-Oxoadipyl-CoA => Succinyl-CoA + Acetyl-CoA. Succinyl-CoA + Acetyl-CoA <=> CoA + 3-Oxoadipyl-CoA (R00829, EC 2.3.1.16). Catalysed by acetyl-CoA acyltransferase: Isova_1759.
3-Carboxy-cis,cis-muconate => 2-Carboxy-2,5-dihydro-5-oxofuran-2-acetate. 2-Carboxy-2,5-dihydro-5-oxofuran-2-acetate <=> 3-Carboxy-cis,cis-muconate (R03307, EC 5.5.1.2). Catalysed by 3-carboxy-cis,cis-muconate cycloisomerase: Isova_0203.
3-Oxopimeloyl-CoA => Glutaryl-CoA. 3-Oxopimeloyl-CoA + CoA <=> Glutaryl-CoA + Acetyl-CoA (R05586, EC 2.3.1.16). Catalysed by acetyl-CoA acyltransferase: Isova_1759.
Glutaryl-CoA => Crotonoyl-CoA. Glutaryl-CoA + Electron-transferring flavoprotein <=> Crotonoyl-CoA + Reduced electron-transferring flavoprotein + CO2 (R02488, EC 1.3.8.6). Catalysed by glutaryl-CoA dehydrogenase: Isova_1045, Isova_2754.
Acetoacetyl-CoA => Acetyl-CoA. 2 Acetyl-CoA <=> CoA + Acetoacetyl-CoA (R00238, EC 2.3.1.16, 2.3.1.9). Catalysed by acetyl-CoA C-acetyltransferase: Isova_0334, Isova_0892; acetyl-CoA acyltransferase: Isova_1759.
3-Sulfocatechol => 2-Hydroxymuconate. 3-Sulfocatechol + Oxygen + H2O <=> 2-Hydroxymuconate + Sulfite (R07795, EC 1.13.11.2). Catalysed by catechol 2,3-dioxygenase: Isova_1091.
